AGORA2 Reyranella massiliensis 521: Glycerophospholipid metabolism (part 1 of 2)
Organism: Reyranella massiliensis 521
159 reactions and 23 genes.

- 14-methyl-hexa-decanoyl-ACP + CoA <=> acyl carrier protein + fa12coa,Anteiso-C17:0 CoA Anteisoheptadecanoyl-CoA in the cytosol. 14-methyl-hexa-decanoyl-ACP[acyl-carrier-protein] transferase (EC 2.3.1.180), encoded by BN60_RS08045 or BN60_RS15800. MetaNetX MNXR53361.
- 2-methylbutanoyl-CoA(4-) + acyl carrier protein <=> 2-methylbutanoyl-ACP,2-methylbutyryl-ACP + CoA in the cytosol. 2-methylbutanoyl-CoA[acyl-carrier-protein] transferase (EC 2.3.1.180), encoded by BN60_RS08045 or BN60_RS15800. MetaNetX MNXR53357.
- 12-methyl-tetra-decanoyl-ACP + CoA <=> acyl carrier protein + fa4coa,Anteiso-C15:0 CoA Anteisopentadecanoyl-CoA in the cytosol. 12-methyl-tetra-decanoyl-ACP[acyl-carrier-protein] transferase (EC 2.3.1.180), encoded by BN60_RS08045 or BN60_RS15800. MetaNetX MNXR53360.
- acyl carrier protein + isobutyryl-CoA(4-) <=> 2-methylpropionyl-ACP,isobutyryl-ACP + CoA in the cytosol. 2-methylpropionyl-CoA[acyl-carrier-protein] transferase (EC 2.3.1.180), encoded by BN60_RS08045 or BN60_RS15800. MetaNetX MNXR53359.
- 14-methyl-pentadecanoyl-ACP + CoA <=> acyl carrier protein + fa6coa,Iso-C16:0 CoA Isohexadecanoyl-CoA in the cytosol. 14-methyl-pentadecanoyl-ACP[acyl-carrier-protein] transferase (EC 2.3.1.180), encoded by BN60_RS08045 or BN60_RS15800. MetaNetX MNXR53365.
- 15-methyl-hexa-decanoyl-ACP + CoA <=> acyl carrier protein + fa11coa, Iso-C17:0 CoA Isoheptadecanoyl-CoA in the cytosol. 15-methyl-hexa-decanoyl-ACP[acyl-carrier-protein] transferase (EC 2.3.1.180), encoded by BN60_RS08045 or BN60_RS15800. MetaNetX MNXR53363.
- 13-methyl-tetra-decanoyl-ACP + CoA <=> acyl carrier protein + fa3coa,Iso-C15:0 CoA Isopentadecanoyl-CoA in the cytosol. 13-methyl-tetra-decanoyl-ACP[acyl-carrier-protein] transferase (EC 2.3.1.180), encoded by BN60_RS08045 or BN60_RS15800. MetaNetX MNXR53362.
- 12-methyl-tridecanoyl-ACP + CoA <=> acyl carrier protein + fa1coa,Iso-C14:0 CoA Isotetradecanoyl-CoA in the cytosol. 12-methyl-tridecanoyl-ACP[acyl-carrier-protein] transferase (EC 2.3.1.180), encoded by BN60_RS08045 or BN60_RS15800. MetaNetX MNXR53364.
- acyl carrier protein + Isovaleryl-CoA <=> 3-methylbutanoyl-ACP,isovaleryl-ACP + CoA in the cytosol. 3-methylbutanoyl-CoA[acyl-carrier-protein] transferase (EC 2.3.1.180), encoded by BN60_RS08045 or BN60_RS15800. MetaNetX MNXR53358.
- CoA + Palmitoyl-ACP (n-C16:0ACP) <=> acyl carrier protein + Palmitoyl-CoA (n-C16:0CoA) in the cytosol. hexadecanoyl-ACP[acyl-carrier-protein] transferase (EC 2.3.1.180), encoded by BN60_RS08045 or BN60_RS15800. MetaNetX MNXR78083.
- CoA + Octadecanoyl-ACP (n-C18:0ACP) <=> acyl carrier protein + Stearoyl-CoA (n-C18:0CoA) in the cytosol. stearyl-ACP[acyl-carrier-protein] transferase (EC 2.3.1.180), encoded by BN60_RS15800 or BN60_RS08045. MetaNetX MNXR53368.
- CoA + Myristoyl-ACP (n-C14:0ACP) <=> acyl carrier protein + Tetradecanoyl-CoA (n-C14:0CoA) in the cytosol. tetradecanoyl-ACP[acyl-carrier-protein] transferase (EC 2.3.1.180), encoded by BN60_RS08045 or BN60_RS15800. MetaNetX MNXR53366.
- 1-tetradecanoyl-sn-glycerol 3-phosphate + Tetradecanoyl-CoA (n-C14:0CoA) => CoA + 1,2-ditetradecanoyl-sn-glycerol 3-phosphate in the cytosol. myristoyl-1-acylglycerol-3-phosphate O-acyltransferase (EC 2.3.1.51), encoded by BN60_RS21840 or BN60_RS15055. MetaNetX MNXR94333.
- CTP + H+ + 1,2-ditetradecanoyl-sn-glycerol 3-phosphate => CDP-1,2-ditetradecanoylglycerol + Diphosphate in the cytosol. CDP-diacylglycerol synthetase (n-C14:0) (EC 2.7.7.41), encoded by BN60_RS10875. MetaNetX MNXR82152.
- CDP-1,2-ditetradecanoylglycerol + Glycerol 3-phosphate => CMP + H+ + Phosphatidylglycerophosphate (ditetradecanoyl, n-C14:0) in the cytosol. Phosphatidylglycerol synthase (n-C14:0) (EC 2.7.8.5), encoded by BN60_RS26725. MetaNetX MNXR69693.
- CDP-1,2-ditetradecanoylglycerol + L-serine => CMP + H+ + phosphatidylserine (ditetradecanoyl, n-C14:0) in the cytosol. Phosphatidylserine syntase (n-C14:0) (EC 2.7.8.8), encoded by BN60_RS07330. MetaNetX MNXR69813.
- H+ + phosphatidylserine (ditetradecanoyl, n-C14:0) => CO2 + phosphatidylethanolamine (ditetradecanoyl, n-C14:0) in the cytosol. Phosphatidylserine decarboxylase (n-C14:0) (EC 4.1.1.65), encoded by BN60_RS07325. MetaNetX MNXR69802.
- 1-octadecanoyl-sn-glycerol 3-phosphate + Stearoyl-CoA (n-C18:0CoA) => CoA + 1,2-dioctadecanoyl-sn-glycerol 3-phosphate in the cytosol. stearoyl-1-acylglycerol-3-phosphate O-acyltransferase (EC 2.3.1.51), encoded by BN60_RS15055 or BN60_RS21840. MetaNetX MNXR94334.
- CTP + H+ + 1,2-dioctadecanoyl-sn-glycerol 3-phosphate => CDP-1,2-dioctadecanoylglycerol + Diphosphate in the cytosol. CDP-diacylglycerol synthetase (n-C18:0) (EC 2.7.7.41), encoded by BN60_RS10875. MetaNetX MNXR82154.
- CDP-1,2-dioctadecanoylglycerol + Glycerol 3-phosphate => CMP + H+ + Phosphatidylglycerophosphate (dioctadecanoyl, n-C18:0) in the cytosol. Phosphatidylglycerol synthase (n-C18:0) (EC 2.7.8.5), encoded by BN60_RS26725. MetaNetX MNXR69698.
- H2O + Phosphatidylglycerophosphate (dioctadecanoyl, n-C18:0) => Phosphatidylglycerol (dioctadecanoyl, n-C18:0) + phosphate in the cytosol. phosphatidylglycerol phosphate phosphatase (n-C18:0) (EC 3.1.3.27), no gene assigned. MetaNetX MNXR69686.
- 2 Phosphatidylglycerol (dioctadecanoyl, n-C18:0) <=> cardiolipin (tetraoctadecanoyl, n-C18:0) + Glycerol in the cytosol. stearoyl-cardiolipin synthase (EC 2.7.8.-), encoded by BN60_RS16820. MetaNetX MNXR80555.
- 2 Phosphatidylglycerol (ditetradecanoyl, n-C14:0) <=> cardiolipin (tetratetradecanoyl, n-C14:0) + Glycerol in the cytosol. myristoyl-cardiolipin synthase (EC 2.7.8.-), encoded by BN60_RS16820. MetaNetX MNXR94338.
- 2 Phosphatidylglycerol (dihexadecanoyl, n-C16:0) <=> cardiolipin (tetrahexadecanoyl, n-C16:0) + Glycerol in the cytosol. palmitoyl-cardiolipin synthase (EC 2.7.8.-), encoded by BN60_RS16820. MetaNetX MNXR80553.
- 2 Phosphatidylglycerol (12-methyl-tetradecanoyl, anteiso-C15) <=> cardiolipin (12-methyl-tetradecanoyl, anteiso-C15) + Glycerol in the cytosol. anteisopentadecanoyl-cardiolipin synthase (EC 2.7.8.-), encoded by BN60_RS16820. MetaNetX MNXR80560.
- 2 Phosphatidylglycerol (14-methyl-hexadecanoyl, anteiso-C17) <=> cardiolipin (14-methyl-hexadecanoyl, anteiso-C17) + Glycerol in the cytosol. anteisoheptadecanoyl-cardiolipin synthase (EC 2.7.8.-), encoded by BN60_RS16820. MetaNetX MNXR80557.
- 2 Phosphatidylglycerol (12-methyltridecanoyl, iso-C14) <=> cardiolipin (12-methyl-tridecanoyl, iso-C14) + Glycerol in the cytosol. isotetradecanoyl-cardiolipin synthase (EC 2.7.8.-), encoded by BN60_RS16820. MetaNetX MNXR80558.
- 2 Phosphatidylglycerol (13-methyltetradecanoyl, iso-C15) <=> cardiolipin (13-methyl-tetradecanoyl, iso-C15) + Glycerol in the cytosol. isopentadecanoyl-cardiolipin synthase (EC 2.7.8.-), encoded by BN60_RS16820. MetaNetX MNXR80559.
- 2 Phosphatidylglycerol (14-methylpentadecanoyl, iso-C16) <=> cardiolipin (14-methyl-pentadecanoyl, iso-C16) + Glycerol in the cytosol. isohexadecanoyl-cardiolipin synthase (EC 2.7.8.-), encoded by BN60_RS16820. MetaNetX MNXR80561.
- 2 Phosphatidylglycerol (15-methyl-hexadecanoyl, iso-C17) <=> cardiolipin (15-methyl-hexadecanoyl, iso-C17) + Glycerol in the cytosol. isoheptadecanoyl-cardiolipin synthase (EC 2.7.8.-), encoded by BN60_RS16820. MetaNetX MNXR80556.
- ATP + Glycerol => ADP + Glycerol 3-phosphate + H+ in the cytosol. Glycerol Kinase (EC 2.7.1.30), encoded by BN60_RS27780. Rhea 21647; KEGG R00847; MetaNetX MNXR100348.
- Dodecanoyl-ACP (n-C12:0ACP) + Glycerol 3-phosphate => 1-acyl-sn-glycerol 3-phosphate(2-) + acyl carrier protein in the cytosol. glycerol-3-phosphate acyltransferase (C12:0) (EC 2.3.1.15), encoded by BN60_RS09035 and (BN60_RS12835 or BN60_RS11870). MetaNetX MNXR55513.
- 1-acyl-sn-glycerol 3-phosphate(2-) + Dodecanoyl-ACP (n-C12:0ACP) => acyl carrier protein + 1,2-didodecanoyl-sn-glycerol 3-phosphate in the cytosol. 1-tetradecanoyl-sn-glycerol 3-phosphate O-acyltransferase (n-C12:0) (EC 2.3.1.51), encoded by BN60_RS21840 or BN60_RS15055. MetaNetX MNXR68311.
- CTP + H+ + 1,2-didodecanoyl-sn-glycerol 3-phosphate => CDP-1,2-didodecanoylglycerol + Diphosphate in the cytosol. CDP-diacylglycerol synthetase (n-C12:0) (EC 2.7.7.41), encoded by BN60_RS10875. MetaNetX MNXR68647.
- CDP-1,2-didodecanoylglycerol + Glycerol 3-phosphate => CMP + H+ + Phosphatidylglycerophosphate (didodecanoyl, n-C12:0) in the cytosol. Phosphatidylglycerol synthase (n-C12:0) (EC 2.7.8.5), encoded by BN60_RS26725. MetaNetX MNXR69692.
- CDP-1,2-didodecanoylglycerol + L-serine => CMP + H+ + phosphatidylserine (didodecanoyl, n-C12:0) in the cytosol. Phosphatidylserine syntase (n-C12:0) (EC 2.7.8.8), encoded by BN60_RS07330. MetaNetX MNXR69812.
- H+ + phosphatidylserine (didodecanoyl, n-C12:0) => CO2 + phosphatidylethanolamine (didodecanoyl, n-C12:0) in the cytosol. Phosphatidylserine decarboxylase (n-C12:0) (EC 4.1.1.65), encoded by BN60_RS07325. MetaNetX MNXR84034.
- 1-acyl-sn-glycerol 3-phosphate(2-) + H2O => laurate + Glycerol 3-phosphate + H+ in the cytosol. Lysophospholipase L1 (2-acylglycerophosphotidate, n-C12:0) (EC 3.1.1.5), encoded by BN60_RS18520 or BN60_RS05805. MetaNetX MNXR3269.
- Glycerol 3-phosphate + Myristoyl-ACP (n-C14:0ACP) => 1-tetradecanoyl-sn-glycerol 3-phosphate + acyl carrier protein in the cytosol. glycerol-3-phosphate acyltransferase (C14:0) (EC 2.3.1.15), encoded by BN60_RS09035 and (BN60_RS11870 or BN60_RS12835). MetaNetX MNXR69065.
- 1-tetradecanoyl-sn-glycerol 3-phosphate + Myristoyl-ACP (n-C14:0ACP) => acyl carrier protein + 1,2-ditetradecanoyl-sn-glycerol 3-phosphate in the cytosol. 1-tetradecanoyl-sn-glycerol 3-phosphate O-acyltransferase (n-C14:0) (EC 2.3.1.51), encoded by BN60_RS21840 or BN60_RS15055. MetaNetX MNXR81582.
- 1-tetradecanoyl-sn-glycerol 3-phosphate + H2O => Glycerol 3-phosphate + H+ + tetradecanoate (n-C14:0) in the cytosol. Lysophospholipase L1 (2-acylglycerophosphotidate, n-C14:0) (EC 3.1.1.5), encoded by BN60_RS18520 or BN60_RS05805. MetaNetX MNXR3270.
- Glycerol 3-phosphate + cis-tetradec-7-enoyl-[acyl-carrier protein] (n-C14:1) => 1-tetradec-7-enoyl-sn-glycerol 3-phosphate + acyl carrier protein in the cytosol. glycerol-3-phosphate acyltransferase (C14:1) (EC 2.3.1.15), encoded by (BN60_RS12835 or BN60_RS11870) and BN60_RS09035. MetaNetX MNXR69066.
- 1-tetradec-7-enoyl-sn-glycerol 3-phosphate + cis-tetradec-7-enoyl-[acyl-carrier protein] (n-C14:1) => acyl carrier protein + 1,2-ditetradec-7-enoyl-sn-glycerol 3-phosphate in the cytosol. 1-tetradec-7-enoyl-sn-glycerol 3-phosphate O-acyltransferase (n-C14:1) (EC 2.3.1.51), encoded by BN60_RS21840 or BN60_RS15055. MetaNetX MNXR68313.
- CTP + H+ + 1,2-ditetradec-7-enoyl-sn-glycerol 3-phosphate => CDP-1,2-ditetradec-7-enoylglycerol + Diphosphate in the cytosol. CDP-diacylglycerol synthetase (n-C14:1) (EC 2.7.7.41), encoded by BN60_RS10875. MetaNetX MNXR68649.
- CDP-1,2-ditetradec-7-enoylglycerol + Glycerol 3-phosphate => CMP + H+ + Phosphatidylglycerophosphate (ditetradec-7-enoyl, n-C14:1) in the cytosol. Phosphatidylglycerol synthase (n-C14:1) (EC 2.7.8.5), encoded by BN60_RS26725. MetaNetX MNXR69694.
- CDP-1,2-ditetradec-7-enoylglycerol + L-serine => CMP + H+ + phosphatidylserine (ditetradec-7-enoyl, n-C14:1) in the cytosol. Phosphatidylserine syntase (n-C14:1) (EC 2.7.8.8), encoded by BN60_RS07330. MetaNetX MNXR69814.
- H+ + phosphatidylserine (ditetradec-7-enoyl, n-C14:1) => CO2 + phosphatidylethanolamine (ditetradec-7-enoyl, n-C14:1) in the cytosol. Phosphatidylserine decarboxylase (n-C14:1) (EC 4.1.1.65), encoded by BN60_RS07325. MetaNetX MNXR94266.
- 1-tetradec-7-enoyl-sn-glycerol 3-phosphate + H2O => Glycerol 3-phosphate + H+ + tetradecenoate (n-C14:1) in the cytosol. Lysophospholipase L1 (2-acylglycerophosphotidate, n-C14:1) (EC 3.1.1.5), encoded by BN60_RS18520 or BN60_RS05805. MetaNetX MNXR69333.
- Glycerol 3-phosphate + Palmitoyl-ACP (n-C16:0ACP) => 1-hexadecanoyl-sn-glycerol 3-phosphate + acyl carrier protein in the cytosol. glycerol-3-phosphate acyltransferase (C16:0) (EC 2.3.1.15), encoded by BN60_RS09035 and (BN60_RS11870 or BN60_RS12835). MetaNetX MNXR69067.
- 1-hexadecanoyl-sn-glycerol 3-phosphate + Palmitoyl-CoA (n-C16:0CoA) => CoA + 1,2-dihexadecanoyl-sn-glycerol 3-phosphate in the cytosol. palmitoyl-1-acylglycerol-3-phosphate O-acyltransferase (EC 2.3.1.51), encoded by BN60_RS21840 or BN60_RS15055. MetaNetX MNXR94332.
- CTP + H+ + 1,2-dihexadecanoyl-sn-glycerol 3-phosphate => CDP-1,2-dihexadecanoylglycerol + Diphosphate in the cytosol. CDP-diacylglycerol synthetase (n-C16:0) (EC 2.7.7.41), encoded by BN60_RS10875. MetaNetX MNXR82153.
- CDP-1,2-dihexadecanoylglycerol + Glycerol 3-phosphate => CMP + H+ + Phosphatidylglycerophosphate (dihexadecanoyl, n-C16:0) in the cytosol. Phosphatidylglycerol synthase (n-C16:0) (EC 2.7.8.5), encoded by BN60_RS26725. MetaNetX MNXR69695.
- CDP-1,2-dihexadecanoylglycerol + L-serine => CMP + H+ + phosphatidylserine (dihexadecanoyl, n-C16:0) in the cytosol. Phosphatidylserine syntase (n-C16:0) (EC 2.7.8.8), encoded by BN60_RS07330. MetaNetX MNXR69815.
- H+ + phosphatidylserine (dihexadecanoyl, n-C16:0) => CO2 + phosphatidylethanolamine (dihexadecanoyl, n-C16:0) in the cytosol. Phosphatidylserine decarboxylase (n-C16:0) (EC 4.1.1.65), encoded by BN60_RS07325. MetaNetX MNXR69804.
- 1-hexadecanoyl-sn-glycerol 3-phosphate + Palmitoyl-ACP (n-C16:0ACP) => acyl carrier protein + 1,2-dihexadecanoyl-sn-glycerol 3-phosphate in the cytosol. 1-hexadecanoyl-sn-glycerol 3-phosphate O-acyltransferase (n-C16:0) (EC 2.3.1.51), encoded by BN60_RS21840 or BN60_RS15055. MetaNetX MNXR81583.
- 1-hexadecanoyl-sn-glycerol 3-phosphate + H2O => Glycerol 3-phosphate + H+ + Hexadecanoate (n-C16:0) in the cytosol. Lysophospholipase L1 (2-acylglycerophosphotidate, n-C16:0) (EC 3.1.1.5), encoded by BN60_RS18520 or BN60_RS05805. MetaNetX MNXR69334.
- Glycerol 3-phosphate + cis-hexadec-9-enoyl-[acyl-carrier protein] (n-C16:1) => 1-hexadec-9-enoyl-sn-glycerol 3-phosphate + acyl carrier protein in the cytosol. glycerol-3-phosphate acyltransferase (C16:1) (EC 2.3.1.15), encoded by BN60_RS09035 and (BN60_RS11870 or BN60_RS12835). MetaNetX MNXR82925.
- 1-hexadec-9-enoyl-sn-glycerol 3-phosphate + cis-hexadec-9-enoyl-[acyl-carrier protein] (n-C16:1) => acyl carrier protein + 1,2-dihexadec-9-enoyl-sn-glycerol 3-phosphate in the cytosol. 1-hexadec-7-enoyl-sn-glycerol 3-phosphate O-acyltransferase (n-C16:1) (EC 2.3.1.51), encoded by BN60_RS21840 or BN60_RS15055. MetaNetX MNXR81585.
- CTP + H+ + 1,2-dihexadec-9-enoyl-sn-glycerol 3-phosphate => CDP-1,2-dihexadec-9-enoylglycerol + Diphosphate in the cytosol. CDP-diacylglycerol synthetase (n-C16:1) (EC 2.7.7.41), encoded by BN60_RS10875. MetaNetX MNXR68652.
- CDP-1,2-dihexadec-9-enoylglycerol + Glycerol 3-phosphate => CMP + H+ + Phosphatidylglycerophosphate (dihexadec-9-enoyl, n-C16:1) in the cytosol. Phosphatidylglycerol synthase (n-C16:1) (EC 2.7.8.5), encoded by BN60_RS26725. MetaNetX MNXR69697.
- CDP-1,2-dihexadec-9-enoylglycerol + L-serine => CMP + H+ + phosphatidylserine (dihexadec-9-enoyl, n-C16:1) in the cytosol. Phosphatidylserine syntase (n-C16:1) (EC 2.7.8.8), encoded by BN60_RS07330. MetaNetX MNXR69816.
- H+ + phosphatidylserine (dihexadec-9-enoyl, n-C16:1) => CO2 + phosphatidylethanolamine (dihexadec-9enoyl, n-C16:1) in the cytosol. Phosphatidylserine decarboxylase (n-C16:1) (EC 4.1.1.65), encoded by BN60_RS07325. MetaNetX MNXR84036.
- 1-hexadec-9-enoyl-sn-glycerol 3-phosphate + H2O => Glycerol 3-phosphate + H+ + Hexadecenoate (n-C16:1) in the cytosol. Lysophospholipase L1 (2-acylglycerophosphotidate, n-C16:1) (EC 3.1.1.5), encoded by BN60_RS18520 or BN60_RS05805. MetaNetX MNXR80380.
- Glycerol 3-phosphate + Octadecanoyl-ACP (n-C18:0ACP) => 1-octadecanoyl-sn-glycerol 3-phosphate + acyl carrier protein in the cytosol. glycerol-3-phosphate acyltransferase (C18:0) (EC 2.3.1.15), encoded by BN60_RS09035 and (BN60_RS11870 or BN60_RS12835). MetaNetX MNXR82926.
- 1-octadecanoyl-sn-glycerol 3-phosphate + Octadecanoyl-ACP (n-C18:0ACP) => acyl carrier protein + 1,2-dioctadecanoyl-sn-glycerol 3-phosphate in the cytosol. 1-octadecanoyl-sn-glycerol 3-phosphate O-acyltransferase (n-C18:0) (EC 2.3.1.51), encoded by BN60_RS21840 or BN60_RS15055. MetaNetX MNXR81586.
- 1-octadecanoyl-sn-glycerol 3-phosphate + H2O => Glycerol 3-phosphate + H+ + octadecanoate (n-C18:0) in the cytosol. Lysophospholipase L1 (2-acylglycerophosphotidate, n-C18:0) (EC 3.1.1.5), encoded by BN60_RS18520 or BN60_RS05805. MetaNetX MNXR69336.
- Glycerol 3-phosphate + cis-octadec-11-enoyl-[acyl-carrier protein] (n-C18:1) => 1-octadec-11-enoyl-sn-glycerol 3-phosphate + acyl carrier protein in the cytosol. glycerol-3-phosphate acyltransferase (C18:1) (EC 2.3.1.15), encoded by BN60_RS09035 and (BN60_RS11870 or BN60_RS12835). MetaNetX MNXR82928.
- 1-octadec-11-enoyl-sn-glycerol 3-phosphate + cis-octadec-11-enoyl-[acyl-carrier protein] (n-C18:1) => acyl carrier protein + 1,2-dioctadec-11-enoyl-sn-glycerol 3-phosphate in the cytosol. 1-octadec-7-enoyl-sn-glycerol 3-phosphate O-acyltransferase (n-C18:1) (EC 2.3.1.51), encoded by BN60_RS21840 or BN60_RS15055. MetaNetX MNXR81588.
- CTP + H+ + 1,2-dioctadec-11-enoyl-sn-glycerol 3-phosphate => CDP-1,2-dioctadec-11-enoylglycerol + Diphosphate in the cytosol. CDP-diacylglycerol synthetase (n-C18:1) (EC 2.7.7.41), encoded by BN60_RS10875. MetaNetX MNXR68654.
- CDP-1,2-dioctadec-11-enoylglycerol + Glycerol 3-phosphate => CMP + H+ + Phosphatidylglycerophosphate (dioctadec-11-enoyl, n-C18:1) in the cytosol. Phosphatidylglycerol synthase (n-C18:1) (EC 2.7.8.5), encoded by BN60_RS26725. MetaNetX MNXR69699.
- CDP-1,2-dioctadec-11-enoylglycerol + L-serine => CMP + H+ + phosphatidylserine (dioctadec-11-enoyl, n-C18:1) in the cytosol. Phosphatidylserine syntase (n-C18:1) (EC 2.7.8.8), encoded by BN60_RS07330. MetaNetX MNXR69818.
- H+ + phosphatidylserine (dioctadec-11-enoyl, n-C18:1) => CO2 + phosphatidylethanolamine (dioctadec-11-enoyl, n-C18:1) in the cytosol. Phosphatidylserine decarboxylase (n-C18:1) (EC 4.1.1.65), encoded by BN60_RS07325. MetaNetX MNXR69807.
- 1-octadec-11-enoyl-sn-glycerol 3-phosphate + H2O => Glycerol 3-phosphate + H+ + octadecenoate (n-C18:1) in the cytosol. Lysophospholipase L1 (2-acylglycerophosphotidate, n-C18:1) (EC 3.1.1.5), encoded by BN60_RS18520 or BN60_RS05805. MetaNetX MNXR69337.
- fa4coa,Anteiso-C15:0 CoA Anteisopentadecanoyl-CoA + Glycerol 3-phosphate + H+ => 1-anteisopentadecanoyl-sn-glycerol 3-phosphate (12-methyl-tetradecanoyl, anteiso-C15) + CoA in the cytosol. anteisopentadecanoyl-glycerol-3-phosphate O-acyltransferase (EC 2.3.1.15), encoded by BN60_RS09035 and (BN60_RS12835 or BN60_RS11870). MetaNetX MNXR28666.
- 1-anteisopentadecanoyl-sn-glycerol 3-phosphate (12-methyl-tetradecanoyl, anteiso-C15) + fa4coa,Anteiso-C15:0 CoA Anteisopentadecanoyl-CoA => CoA + H+ + 1,2-dianteisopentadecanoyl-sn-glycerol 3-phosphate (12-methyl-tetradecanoyl, anteiso-C15) in the cytosol. anteisopentadecanoyl-1-acylglycerol-3-phosphate O-acyltransferase (EC 2.3.1.51), encoded by BN60_RS21840 or BN60_RS15055. MetaNetX MNXR28675.
- CTP + H+ + 1,2-dianteisopentadecanoyl-sn-glycerol 3-phosphate (12-methyl-tetradecanoyl, anteiso-C15) => CDP-1,2-dianteisopentadecanoylglycerol (12-methyl-tetradecanoyl, anteiso-C15) + Diphosphate in the cytosol. anteisopentadecanoyl-phosphatidate cytidylyltransferase (EC 2.7.7.41), encoded by BN60_RS10875. MetaNetX MNXR80505.
- CDP-1,2-dianteisopentadecanoylglycerol (12-methyl-tetradecanoyl, anteiso-C15) + Glycerol 3-phosphate => CMP + H+ + Phosphatidylglycerophosphate (12-methyl-tetradecanoyl, anteiso-C15) in the cytosol. anteisopentadecanoyl-CDPdiacylglycerolsn-glycerol-3-phosphate 3-phosphatidyltransferase (EC 2.7.8.5), encoded by BN60_RS26725. MetaNetX MNXR28720.
- CDP-1,2-dianteisopentadecanoylglycerol (12-methyl-tetradecanoyl, anteiso-C15) + L-serine => CMP + H+ + Phosphatidylserine (12-methyl-tetradecanoyl, anteiso-C15) in the cytosol. anteisopentadecanoyl-CDPdiacylglycerol-serine O-phosphatidyltransferase (EC 2.7.8.8), encoded by BN60_RS07330. MetaNetX MNXR28687.
- H+ + Phosphatidylserine (12-methyl-tetradecanoyl, anteiso-C15) => CO2 + Phosphatidylethanolamine (12-methyl-tetradecanoyl, anteiso-C15) in the cytosol. anteisopentadecanoyl-phosphatidylserine decarboxylase (EC 4.1.1.65), encoded by BN60_RS07325. MetaNetX MNXR28693.
- fa12coa,Anteiso-C17:0 CoA Anteisoheptadecanoyl-CoA + Glycerol 3-phosphate => 1-anteisoheptadecanoyl-sn-glycerol 3-phosphate (14-methyl-hexadecanoyl, anteiso-C17) + CoA in the cytosol. anteisoheptadecanoyl-glycerol-3-phosphate O-acyltransferase (EC 2.3.1.15), encoded by BN60_RS09035 and (BN60_RS12835 or BN60_RS11870). MetaNetX MNXR28663.
- 1-anteisoheptadecanoyl-sn-glycerol 3-phosphate (14-methyl-hexadecanoyl, anteiso-C17) + fa12coa,Anteiso-C17:0 CoA Anteisoheptadecanoyl-CoA => CoA + 1,2-dianteisoheptadecanoyl-sn-glycerol 3-phosphate (14-methyl-hexadecanoyl, anteiso-C17) in the cytosol. anteisoheptadecanoyl-1-acylglycerol-3-phosphate O-acyltransferase (EC 2.3.1.51), encoded by BN60_RS15055 or BN60_RS21840. MetaNetX MNXR28671.
- CTP + H+ + 1,2-dianteisoheptadecanoyl-sn-glycerol 3-phosphate (14-methyl-hexadecanoyl, anteiso-C17) => CDP-1,2-dianteisoheptadecanoylglycerol (14-methyl-hexadecanoyl, anteiso-C17) + Diphosphate in the cytosol. anteisoheptadecanoyl-phosphatidate cytidylyltransferase (EC 2.7.7.41), encoded by BN60_RS10875. MetaNetX MNXR80502.